Pectin biosynthesis in Vigna angularis var. angularis

Class: Glycan metabolism. Proteins placed by automatic annotation (unreviewed entries).

Other members. Genes: Vigan.01G451200 (VIGAN_01451200, A0A0S3R7J0), Vigan.01G537900 (VIGAN_01537900, A0A0S3R9M7), Vigan.02G000500 (VIGAN_02000500, A0A0S3R9P0), Vigan.02G275400 (VIGAN_02275400, A0A0S3RGZ3), Vigan.03G013500 (VIGAN_03013500, A0A0S3RJ63), Vigan.03G035200 (VIGAN_03035200, A0A0S3RJS1), Vigan.04G044400 (VIGAN_04044400, A0A0S3RRV5), Vigan.04G101700 (VIGAN_04101700, A0A0S3RT74), Vigan.04G108200 (VIGAN_04108200, A0A0S3RTE2), Vigan.04G163200 (VIGAN_04163200, A0A0S3RV46), Vigan.04G305200 (VIGAN_04305200, A0A0S3RY87), Vigan.05G099900 (VIGAN_05099900, A0A0S3S451), Vigan.05G261900 (VIGAN_05261900, A0A0S3S806), Vigan.06G102800 (VIGAN_06102800, A0A0S3SAT7), Vigan.06G138500 (VIGAN_06138500, A0A0S3SBE2), Vigan.07G093700 (VIGAN_07093700, A0A0S3SHE4), Vigan.07G113500 (VIGAN_07113500, A0A0S3SI10), Vigan.08G229200 (VIGAN_08229200, A0A0S3SRS8), Vigan.09G139700 (VIGAN_09139700, A0A0S3SY46), Vigan.11G053700 (VIGAN_11053700, A0A0S3T805), Vigan.11G067400 (VIGAN_11067400, A0A0S3T927)
